# Methane metabolism - Rugosibacter aromaticivorans
KEGG pathway rbu00680
Organism: Rugosibacter aromaticivorans (Prokaryotes > Bacteria > Betaproteobacteria > Rugosibacter)
The steps and any description are KEGG's general ones. This genome's genes are matched to them by orthology.
Class: Metabolism > Energy metabolism

Methane is metabolized principally by methanotrophs and methanogens in the global carbon cycle. Methanotrophs consume methane as the only source of carbon, while methanogens produce methane as a metabolic byproduct. Methylotrophs, which are microorganisms that can obtain energy for growth by oxidizing one-carbon compounds, such as methanol and methane, are situated between methanotrophs and methanogens. Methanogens can obtain energy for growth by converting a limited number of substrates to methane under anaerobic conditions. Three types of methanogenic pathways are known: CO2 to methane, methanol to methane, and acetate to methane. Methanogens use 2-mercaptoethanesulfonate (CoM; coenzyme M) as the terminal methyl carrier in methanogenesis and have four enzymes for CoM biosynthesis. Coenzyme B-Coenzyme M heterodisulfide reductase (Hdr), requiring for the final reaction steps of methanogenic pathway, is divided into two types: cytoplasmic HdrABC in most methanogens and membrane-bound HdrED in Methanosarcina species. In methanotrophs and methyltrophs methane is oxidized to form formaldehyde, which is at the diverging point for further oxidation to CO2 for energy source and assimilation for biosynthesis. There are three pathways that convert formaldehyde to C2 or C3 compounds: serine pathway, ribulose monophosphate pathway, and xylulose monophosphate pathway. The first two pathways are found in prokaryotes and the third is found in yeast. As a special case of methylotrophs, various amines can be used as carbon sources in trimethylamine metabolism.

## Serine biosynthesis, glycerate-3P => serine (module M00020, complete in this genome)
1. 3-Phospho-D-glycerate => 3-Phosphonooxypyruvate. 3-Phospho-D-glycerate + NAD+ <=> 3-Phosphonooxypyruvate + NADH + H+ (R01513, EC 1.1.1.95). Catalysed by D-3-phosphoglycerate dehydrogenase / 2-oxoglutarate reductase: PG1C_08700.
2. 3-Phosphonooxypyruvate => O-Phospho-L-serine. O-Phospho-L-serine + 2-Oxoglutarate <=> 3-Phosphonooxypyruvate + L-Glutamate (R04173, EC 2.6.1.52). Catalysed by phosphoserine aminotransferase: PG1C_08705.
3. O-Phospho-L-serine => L-Serine. O-Phospho-L-serine + H2O <=> L-Serine + Orthophosphate (R00582, EC 3.1.3.3). Catalysed by phosphoserine / homoserine phosphotransferase: thrH (PG1C_13750).

## Formaldehyde assimilation, ribulose monophosphate pathway (module M00345, partly present)
1. D-Ribulose 5-phosphate + Formaldehyde => D-arabino-Hex-3-ulose 6-phosphate. Reaction R05338. No gene is listed for this step.
2. D-arabino-Hex-3-ulose 6-phosphate => D-Fructose 6-phosphate. Reaction R05339. No gene is listed for this step.
3. D-Fructose 6-phosphate => D-Fructose 1,6-bisphosphate. ATP + D-Fructose 6-phosphate <=> ADP + D-Fructose 1,6-bisphosphate (R00756, EC 2.7.1.11). Catalysed by ATP-dependent phosphofructokinase / diphosphate-dependent phosphofructokinase: PG1C_08430.
4. D-Fructose 1,6-bisphosphate <=> D-Glyceraldehyde 3-phosphate. D-Fructose 1,6-bisphosphate <=> Glycerone phosphate + D-Glyceraldehyde 3-phosphate (R01068, EC 4.1.2.13). Catalysed by fructose-bisphosphate aldolase, class II: PG1C_12270; fructose-bisphosphate aldolase, class I: PG1C_05965.

## Further reactions
* Glycine => L-Serine. 5,10-Methylenetetrahydrofolate + Glycine + H2O <=> Tetrahydrofolate + L-Serine (R00945, EC 2.1.2.1). Catalysed by glycine hydroxymethyltransferase: glyA (PG1C_01860).
* 2-Phospho-D-glycerate <=> Phosphoenolpyruvate. 2-Phospho-D-glycerate <=> Phosphoenolpyruvate + H2O (R00658, EC 4.2.1.11). Catalysed by enolase 1/2/3: eno (PG1C_07445).
* Phosphoenolpyruvate => Oxaloacetate. Orthophosphate + Oxaloacetate <=> H2O + Phosphoenolpyruvate + CO2 (R00345, EC 4.1.1.31). Catalysed by phosphoenolpyruvate carboxylase: PG1C_06125.
* Oxaloacetate => (S)-Malate. (S)-Malate + NAD+ <=> Oxaloacetate + NADH + H+ (R00342, EC 1.1.1.37). Catalysed by malate dehydrogenase: PG1C_04135.
* Acetate <=> Acetyl phosphate. ATP + Acetate <=> ADP + Acetyl phosphate (R00315, EC 2.7.2.1). Catalysed by acetate kinase: PG1C_02045.
* Acetate <=> Acetyl-CoA. ATP + Acetate + CoA <=> AMP + Diphosphate + Acetyl-CoA (R00235, EC 6.2.1.1). Catalysed by acetyl-CoA synthetase: PG1C_06520.
* (2R)-3-Sulfolactate => 3-Sulfopyruvate. (2R)-3-Sulfolactate + NAD+ <=> 3-Sulfopyruvate + NADH + H+ (R07136, EC 1.1.1.37). Catalysed by malate dehydrogenase: PG1C_04135.
* L-Serine => 5,10-Methylenetetrahydromethanopterin. L-Serine + 5,6,7,8-Tetrahydromethanopterin <=> 5,10-Methylenetetrahydromethanopterin + Glycine + H2O (R09099, EC 2.1.2.1). Catalysed by glycine hydroxymethyltransferase: glyA.
* 2-Phospho-D-glycerate <=> 3-Phospho-D-glycerate (R01518, EC 5.4.2.11). Catalysed by 2,3-bisphosphoglycerate-dependent phosphoglycerate mutase: gpmA (PG1C_01825); 2,3-bisphosphoglycerate-dependent phosphoglycerate mutase: PG1C_01870.
* Formate => CO2. Formate + NAD+ <=> H+ + CO2 + NADH (R00519, EC 1.17.1.9). Catalysed by formate dehydrogenase major subunit: PG1C_10635; formate dehydrogenase iron-sulfur subunit: PG1C_10640; formate dehydrogenase subunit delta: PG1C_10625; formate dehydrogenase subunit gamma: PG1C_10645.
* Pyruvate => Phosphoenolpyruvate. ATP + Pyruvate + H2O <=> AMP + Phosphoenolpyruvate + Orthophosphate (R00199, EC 2.7.9.2). Catalysed by pyruvate, water dikinase: PG1C_06670.
* S-(Hydroxymethyl)glutathione => S-Formylglutathione. S-(Hydroxymethyl)glutathione + NAD+ <=> S-Formylglutathione + NADH + H+ (R06983, EC 1.1.1.284). Catalysed by S-(hydroxymethyl)glutathione dehydrogenase / alcohol dehydrogenase: PG1C_07480.

## Compounds on the reference map, across all species
CO2; Pyruvate; Acetyl-CoA; Acetate; Oxaloacetate; Glycine; Glyoxylate; Formate; L-Serine; Formaldehyde; Phosphoenolpyruvate; L-Tyrosine; D-Fructose 6-phosphate; Tetrahydrofolate; Glycerone phosphate; D-Glyceraldehyde 3-phosphate; Methanol; 5,10-Methylenetetrahydrofolate; (S)-Malate; Hydroxypyruvate; Glycerone; 3-Phospho-D-glycerate; D-Ribulose 5-phosphate; Methylamine; Acetyl phosphate; D-Xylulose 5-phosphate; CO; D-Glycerate; 2-Oxoadipate; D-Fructose 1,6-bisphosphate; Tyramine; Dimethylamine; Trimethylamine; Sulfoacetaldehyde; 2-Phospho-D-glycerate; Methanofuran; Coenzyme F420; Formylmethanofuran; O-Phospho-L-serine; S-Formylglutathione; N-Methyl-L-glutamate; Reduced coenzyme F420; Trimethylamine N-oxide; 5,6,7,8-Tetrahydromethanopterin; 5-Formyl-5,6,7,8-tetrahydromethanopterin; Methane; 3-Phosphonooxypyruvate; Coenzyme M; 2-(Methylthio)ethanesulfonate; 5,10-Methenyltetrahydromethanopterin; L-Malyl-CoA; 5,10-Methylenetetrahydromethanopterin; 5-Methyl-5,6,7,8-tetrahydromethanopterin; Coenzyme B; 5-Amino-6-(1-D-ribitylamino)uracil; Coenzyme M 7-mercaptoheptanoylthreonine-phosphate heterodisulfide; 3-Sulfopyruvate; D-arabino-Hex-3-ulose 6-phosphate; (2R)-O-Phospho-3-sulfolactate; (2R)-3-Sulfolactate; S-(Hydroxymethyl)glutathione; (R)-(Homo)2-citrate; 2-Oxopimelate; 2-Oxosuberate; 7-Oxoheptanoic acid; 7-Mercaptoheptanoic acid; 7-Mercaptoheptanoylthreonine; (-)-threo-Iso(homo)2-citrate; (R)-(Homo)3-citrate; (-)-threo-Iso(homo)3-citrate; 5-Methyl-H4SPT; Tetrahydrosarcinapterin; Coenzyme F420-3; Coenzyme F420-1; Coenzyme F420-0; 7,8-Didemethyl-8-hydroxy-5-deazariboflavin; (2S)-Lactyl-2-diphospho-5'-guanosine; (2S)-2-Phospholactate; cis-(Homo)2-aconitate; cis-(Homo)3-aconitate; gamma-Glutamyltyramine; (5-Formylfuran-3-yl)methyl phosphate; [5-(Aminomethyl)furan-3-yl]methyl phosphate; [5-(Aminomethyl)furan-3-yl]methyl diphosphate; (4-{4-[2-(gamma-L-Glutamylamino)ethyl]phenoxymethyl}furan-2-yl)methanamine; 5-Amino-5-(4-hydroxybenzyl)-6-(D-ribitylimino)-5,6-dihydrouracil; Dehydro coenzyme F420-0; Enolpyruvoyl-2-diphospho-5'-guanosine

## Modules complete in this genome
* Serine biosynthesis, glycerate-3P => serine (M00020)

## Related pathways
* Glycolysis / Gluconeogenesis; Pentose phosphate pathway; Glycine, serine and threonine metabolism; Lysine biosynthesis; Glyoxylate and dicarboxylate metabolism; Riboflavin metabolism; Folate biosynthesis; Nitrogen metabolism; Sulfur metabolism
